Organism: Physcomitrium patens
Source: MapMan bin assignment (PLAZA 5.0)

Genes assigned to this bin (1):
- LOC112282274 (pyruvate, phosphate dikinase 2)

MapMan bin: Carbohydrate metabolism > gluconeogenesis > pyruvate orthophosphate dikinase activity > pyruvate orthophosphate dikinase
Identifier: 3.10.2.1
Parent bin: Carbohydrate metabolism > gluconeogenesis > pyruvate orthophosphate dikinase activity
